Organism: Lentisphaera profundi SAORIC-696, genome GCF_028728065.1 (Other_Bacteria); 1 of 2 orthologous groups of one pathway present.

- AsnB, Asparagine synthetase B (glutamine-hydrolyzing) (COG0367; EC 6.3.5.4): PQO03_RS11640 (WP_274153365.1, 641 aa), PQO03_RS13355 (WP_274153690.1, 536 aa), PQO03_RS20520 (WP_274153040.1, 624 aa)
Not found in this genome: AsnA (COG2502)

Pathway or system: Asparagine biosynthesis.
